A KEGG organism pathway
Organism: Rubrobacter marinus (Prokaryotes > Bacteria > Actinomycetota > Rubrobacter)
Derived from the reference map by orthology, which does not show that the pathway is active here.

## Reactions
- 3-Oxo-OPC8-CoA => OPC6-CoA. OPC6-CoA + Acetyl-CoA <=> CoA + 3-Oxo-OPC8-CoA (R07891, EC 2.3.1.16). Catalysed by acetyl-CoA acyltransferase: GBA65_06275, GBA65_15845.
- 3-Oxo-OPC6-CoA => OPC4-CoA. OPC4-CoA + Acetyl-CoA <=> CoA + 3-Oxo-OPC6-CoA (R07895, EC 2.3.1.16). Catalysed by acetyl-CoA acyltransferase: GBA65_06275, GBA65_15845.
- 3-Oxo-OPC4-CoA => (+)-7-Isojasmonic acid CoA. (+)-7-Isojasmonic acid CoA + Acetyl-CoA <=> CoA + 3-Oxo-OPC4-CoA (R07899, EC 2.3.1.16). Catalysed by acetyl-CoA acyltransferase: GBA65_06275, GBA65_15845.

This pathway is alpha-Linolenic acid metabolism - Rubrobacter marinus.
KEGG pathway rmar00592
Class: Metabolism > Lipid metabolism
